Phosphatidylglycerol biosynthesis in Oxylabes madagascariensis

Class: Phospholipid metabolism. Proteins placed by automatic annotation (unreviewed entries).

Sub-pathway: phosphatidylglycerol from CDP-diacylglycerol
Step 1 of 2: CDP-diacylglycerol--glycerol-3-phosphate 1-phosphatidyltransferase (EC 2.7.8.5). Genes: Pgs1 (OXYMAD_R03255, A0A7L2R961)
  a CDP-1,2-diacyl-sn-glycerol + sn-glycerol 3-phosphate = a 1,2-diacyl-sn-glycero-3-phospho-(1'-sn-glycero-3'-phosphate) + CMP + H(+) [RHEA:12593]
